capsanthin and capsorubin biosynthesis in Chlorella ohadii
Subsystem of Chlorella Ohadii GEM (fayazsoleymani/c_ohadii_GEM), a genome-scale metabolic model of Chlorella ohadii. It holds 3 reactions and 2 genes.
The model file names no subsystems; reactions are grouped by the subsystem or pathway that their identifiers have in BiGG, VMH, KEGG or MetaCyc, so a group may be only a fragment of its pathway.

reaction | equation | compartment | EC | gene rule | PMID
capsorubin synthase | violaxanthin [cytoplasm] + 0.000145701 prot_KAI7840072.1 [0] -> capsorubin [cytoplasm] | several | 5.3.99.8 | KAI7844238.1 | -
capsanthin synthase | antheraxanthin [cytoplasm] + 0.000154639 prot_KAI7840072.1 [0] -> capsanthin [cytoplasm] | several | 5.3.99.8 | KAI7844238.1 | -
antheraxanthin epoxidase | 2 H+ [chloroplast] + oxygen [chloroplast] + 2 Reduced-ferredoxins [chloroplast] + Antheraxanthin [chloroplast] + 0.000178464 prot_KAI7839639.1 [0] -> H2O [chloroplast] + 2 Oxidized-ferredoxins [chloroplast] + Violaxanthin [chloroplast] | several | - | KAI7846026.1 | - Closed in the default model.

Genes: KAI7844238.1, KAI7846026.1